Purine nucleoside salvage in Chitinophaga polysaccharea

Class: Purine metabolism. Proteins placed by automatic annotation (unreviewed entries).

Other members. Genes: FHW36_106383 (A0A561PM14), FHW36_1011292 (A0A561Q4S1)
